144184.3 (emmamglass/ProbioticsAndWomensHealth): Drug metabolism - other enzymes
Organism: Corynebacterium afermentans subsp. lipophilum
7 reactions and 7 genes.
The model file names no subsystems; reactions are grouped by the subsystem or pathway that their identifiers have in BiGG, VMH, KEGG or MetaCyc, so a group may be only a fragment of its pathway.
Identifiers like cuv:CUREI_09810 are KEGG genes, often of other species, which seem to stand in for this genome's matching genes.

1. 6-Methylthiopurine 5'-Monophosphate Ribonucleotide:Diphosphate Phospho-D-Ribosyltransferase, EC 2.4.2.8
   6-Methylmercaptopurine + PRPP <=> 6-Methylthioinosine-5'-monophosphate + PPi + H+  (cytosol)
   Genes: cuv:CUREI_09810

2. 6-Thioinosine 5'-Monophosphate:Diphosphate Phospho-D-Ribosyltransferase, EC 2.4.2.8
   Mercaptopurine + PRPP <=> 6-Thioinosine 5'-monophosphate + PPi + H+  (cytosol)
   Genes: cuv:CUREI_09810

3. 6-thioinosine 5'-monophosphate:NAD+ oxidoreductase, EC 1.1.1.205
   H2O + NAD + 6-Thioinosine 5'-monophosphate <=> 6-Thioxanthine 5'-monophosphate + NADH + H+  (cytosol)
   Genes: cuv:CUREI_01935 or cuv:CUREI_01930

4. 6-Thioxanthine 5'-Monophosphate:L-Glutamine Amido-Ligase (Amp-Forming), EC 6.3.5.2
   6-Thioxanthine 5'-monophosphate + H2O + ATP + L-Glutamine <=> 6-Thioguanosine monophosphate + PPi + AMP + L-Glutamate + 3 H+  (cytosol)
   Genes: cuv:CUREI_06295 or cuv:CUREI_01940

5. 6-Thioguanosine Monophosphate:Diphosphate Phospho-D-Ribosyltransferase, EC 2.4.2.8
   Thioguanine + PRPP <=> PPi + H+ + 6-Thioguanosine monophosphate  (cytosol)
   Genes: cuv:CUREI_09810

6. ATP:5-fluorouridine 5'-phosphotransferase, EC 2.7.1.48
   5-Fluorouridine + ATP <=> 5-Fluorouridine monophosphate + ADP + H+  (cytosol)
   Genes: dva:DAD186_15460

7. 5'-deoxy-5-fluorocytidine aminohydrolase, EC 3.5.4.5
   5'-Deoxy-5-fluorocytidine + H2O + H+ <=> Doxifluridine + NH3  (cytosol)
   Genes: dau:Daud_2046